Transport reactions in the metabolic network seed_Seed189518_1 of Leptospira interrogans serogroup Icterohaemorrhagiae serovar Lai (strain 56601)

- TRANS-RXNBWI-115637.ce.maizeexp.GLT_GLT (rxn05297): H(+) (translocated) [extracellular region] + L-glutamate [extracellular region] <=> H(+) (translocated) [cytoplasm] + L-glutamate [cytoplasm]. Genes: peg.66
- TRANS-RXNBWI-115531.ce (rxn05578): H(+) (translocated) [extracellular region] + sn-glycerol 3-phosphate [extracellular region] <=> H(+) (translocated) [cytoplasm] + sn-glycerol 3-phosphate [cytoplasm]. Genes: peg.4040
- RXN0-1683.ce.maizeexp.GLYCEROL_GLYCEROL (rxn05581): glycerol [extracellular region] <=> glycerol [cytoplasm]. Genes: peg.3454
- Hexadecanoate transport via proton symport (rxn10162): H(+) (translocated) [extracellular region] + hexadecanoate [extracellular region] <=> H(+) (translocated) [cytoplasm] + hexadecanoate [cytoplasm]. Genes: peg.1161
- Mercury (Hg+2) ABC transporter (rxn10343): ATP [cytoplasm] + Hg(2+) [cytoplasm] + H2O [cytoplasm] => ADP [cytoplasm] + Hg(2+) [extracellular region] + H(+) [cytoplasm] + phosphate [cytoplasm]. Genes: peg.594
- (K++H+)-ATPase (rxn10168): ATP [cytoplasm] + K(+) [extracellular region] + H2O [cytoplasm] => ADP [cytoplasm] + H(+) [cytoplasm] + K(+) [cytoplasm] + phosphate [cytoplasm]. Genes: peg.3109 and peg.3110 and peg.3111. EC 7.2.2.6
- TRANS-RXNBWI-115525.ce.maizeexp.K+_K+ (rxn05596): H(+) (translocated) [extracellular region] + K(+) [cytoplasm] <=> H(+) (translocated) [cytoplasm] + K(+) [extracellular region]. Genes: peg.3971 or peg.314
- ATP phosphohydrolase (Mg2+-importing) (rxn10571): ATP [cytoplasm] + Mg(2+) [extracellular region] + H2O [cytoplasm] => ADP [cytoplasm] + H(+) [cytoplasm] + Mg(2+) [cytoplasm] + phosphate [cytoplasm]. EC 7.2.2.14
- TRANS-RXN-141.ce (rxn05616): Mg(2+) [extracellular region] => Mg(2+) [cytoplasm]. Genes: peg.2217 or peg.2793
- ABC-type manganese permease complex (rxn05149): ATP [cytoplasm] + Mn(2+) [extracellular region] + H2O [cytoplasm] => ADP [cytoplasm] + H(+) [cytoplasm] + Mn(2+) [cytoplasm] + phosphate [cytoplasm]. EC 7.2.2.5
- TRANS-RXNBWI-115525.ce.maizeexp.NA+_NA+ (rxn05209): H(+) (translocated) [extracellular region] + Na(+) [cytoplasm] <=> H(+) (translocated) [cytoplasm] + Na(+) [extracellular region]. Genes: peg.1491 and peg.1492
- TRANS-RXN-173.ce (rxn05466): NH4(+) [extracellular region] <=> NH4(+) [cytoplasm]. Genes: peg.3621 or peg.3805
- TRANS-RXNAVI-26568.ce (rxn05468): O2 [extracellular region] <=> O2 [cytoplasm]
- Octadecanoate transport via proton symport (rxn10161): H(+) (translocated) [extracellular region] + octadecanoate [extracellular region] <=> H(+) (translocated) [cytoplasm] + octadecanoate [cytoplasm]. Genes: peg.1161
- phosphate-transporting ATPase (rxn05145): ADP [cytoplasm] + H(+) [cytoplasm] + 2 phosphate [cytoplasm] <=> ATP [cytoplasm] + phosphate [extracellular region] + H2O [cytoplasm]. Genes: peg.4657. EC 7.3.2.1
- sulfate transport in via proton symport (rxn05651): H(+) (translocated) [extracellular region] + sulfate [extracellular region] <=> H(+) (translocated) [cytoplasm] + sulfate [cytoplasm]
- spermidine transport via ABC system (rxn05175): spermidine [extracellular region] + ATP [cytoplasm] + H2O [cytoplasm] => ADP [cytoplasm] + spermidine [cytoplasm] + H(+) [cytoplasm] + phosphate [cytoplasm]. EC 7.6.2.11
- sulfate-transporting ATPase (rxn05153): ATP [cytoplasm] + sulfate [extracellular region] + H2O [cytoplasm] => ADP [cytoplasm] + H(+) [cytoplasm] + sulfate [cytoplasm] + phosphate [cytoplasm]. Genes: peg.2748. EC 7.3.2.3
- NAD(P) transhydrogenase (rxn10125): 2 H(+) (translocated) [extracellular region] + NADH [cytoplasm] + NADP(+) [cytoplasm] <=> 2 H(+) (translocated) [cytoplasm] + NAD(+) [cytoplasm] + NADPH [cytoplasm]. Genes: peg.52 or (peg.334 and peg.335). EC 1.6.1.1
- thiosulfate transport via ABC system (rxn05176): thiosulfate [extracellular region] + ATP [cytoplasm] + H2O [cytoplasm] => thiosulfate [cytoplasm] + ADP [cytoplasm] + H(+) [cytoplasm] + phosphate [cytoplasm]. Genes: peg.1155 or peg.1158 or peg.2748. EC 7.3.2.3
- Tetradecanoate transport via proton symport (rxn10163): H(+) (translocated) [extracellular region] + tetradecanoate [extracellular region] <=> H(+) (translocated) [cytoplasm] + tetradecanoate [cytoplasm]. Genes: peg.1161
- ZN2t4 (rxn05315): H(+) (translocated) [extracellular region] + Zn(2+) [cytoplasm] + K(+) [extracellular region] <=> H(+) (translocated) [cytoplasm] + Zn(2+) [extracellular region] + K(+) [cytoplasm]. Genes: peg.2214 or peg.4012
- oligopeptide-transporting ATPase (rxn05543): ATP [cytoplasm] + L-alanyl-L-histidine [extracellular region] + H2O [cytoplasm] => ADP [cytoplasm] + L-alanyl-L-histidine [cytoplasm] + H(+) [cytoplasm] + phosphate [cytoplasm]. Genes: peg.3692 or peg.2093 or (peg.4227 and peg.4228). EC 3.6.3.23
- Lead (Pb+2) ABC transporter (rxn10344): Pb(2+) [cytoplasm] + ATP [cytoplasm] + H2O [cytoplasm] => ADP [cytoplasm] + Pb(2+) [extracellular region] + H(+) [cytoplasm] + phosphate [cytoplasm]. Genes: peg.594. EC 7.2.2
- Gly-Cys ABC transporters (rxn12848): ATP [cytoplasm] + Gly-Cys [extracellular region] + H2O [cytoplasm] => ADP [cytoplasm] + H(+) [cytoplasm] + Gly-Cys [cytoplasm] + phosphate [cytoplasm]. Genes: peg.3692 or peg.2093 or (peg.4227 and peg.4228)
- Gly-Try ABC transporters (rxn12851): ATP [cytoplasm] + Gly-Tyr [extracellular region] + H2O [cytoplasm] => ADP [cytoplasm] + H(+) [cytoplasm] + Gly-Tyr [cytoplasm] + phosphate [cytoplasm]. Genes: peg.3692 or peg.2093 or (peg.4227 and peg.4228)
- Gly-Phe ABC transporters (rxn12850): ATP [cytoplasm] + Gly-Phe [extracellular region] + H2O [cytoplasm] => ADP [cytoplasm] + H(+) [cytoplasm] + Gly-Phe [cytoplasm] + phosphate [cytoplasm]. Genes: peg.3692 or peg.2093 or (peg.4227 and peg.4228)
- cytochrome-c oxidase (H+/e- = 2) (rxn10043): 8 H(+) (translocated) [extracellular region] + 4 Cytochrome c3 [cytoplasm] + 2 H2O [cytoplasm] <=> 8 H(+) (translocated) [cytoplasm] + 4 Cytochrome c2 [cytoplasm] + O2 [cytoplasm]. Genes: peg.242 and peg.243 and peg.244. EC 1.9.3.1
- oligopeptide-transporting ATPase (rxn05537): ATP [cytoplasm] + glycyl-L-aspartate [extracellular region] + H2O [cytoplasm] => ADP [cytoplasm] + glycyl-L-aspartate [cytoplasm] + H(+) [cytoplasm] + phosphate [cytoplasm]. Genes: peg.3692 or peg.2093 or (peg.4227 and peg.4228). EC 3.6.3.23
- coupling factors (F0, F1 and CF1) (rxn10042): 4 H(+) (translocated) [extracellular region] + ADP [cytoplasm] + H(+) [cytoplasm] + phosphate [cytoplasm] <=> 4 H(+) (translocated) [cytoplasm] + ATP [cytoplasm] + H2O [cytoplasm]. Genes: peg.2775 and peg.2776 and peg.2777 and peg.2779 and peg.2780 and peg.2781 and peg.2782 and peg.2783. EC 7.1.2.2
- oligopeptide-transporting ATPase (rxn05544): ATP [cytoplasm] + L-alanyl-L-leucine [extracellular region] + H2O [cytoplasm] => ADP [cytoplasm] + H(+) [cytoplasm] + L-alanyl-L-leucine [cytoplasm] + phosphate [cytoplasm]. Genes: peg.3692 or peg.2093 or (peg.4227 and peg.4228). EC 3.6.3.23
- Na+/glutamate symport (rxn05298): Na(+) [extracellular region] + L-glutamate [extracellular region] <=> Na(+) [cytoplasm] + L-glutamate [cytoplasm]. Genes: peg.66
- Gly-Leu ABC transporters (rxn12849): glycyl-L-leucine [extracellular region] + ATP [cytoplasm] + H2O [cytoplasm] => ADP [cytoplasm] + glycyl-L-leucine [cytoplasm] + H(+) [cytoplasm] + phosphate [cytoplasm]. Genes: peg.3692 or peg.2093 or (peg.4227 and peg.4228)
- ATP phosphohydrolase (vitamin B12-importing) (rxn10147): Cbl [extracellular region] + ATP [cytoplasm] + H2O [cytoplasm] => ADP [cytoplasm] + Cbl [cytoplasm] + H(+) [cytoplasm] + phosphate [cytoplasm]. Genes: peg.2641. EC 3.6.3.33
- cytochrome oxidase bd (menaquinol-8: 2 protons) (rxn10806): 4 H(+) (translocated) [cytoplasm] + 2 menaquinol-8 [cytoplasm] + O2 [cytoplasm] => 4 H(+) (translocated) [extracellular region] + 2 menaquinone-8 [cytoplasm] + 2 H2O [cytoplasm]. Genes: peg.1898
- oligopeptide-transporting ATPase (rxn05533): L-alanyl-L-aspartate [extracellular region] + ATP [cytoplasm] + H2O [cytoplasm] => ADP [cytoplasm] + L-alanyl-L-aspartate [cytoplasm] + H(+) [cytoplasm] + phosphate [cytoplasm]. Genes: peg.3692 or peg.2093 or (peg.4227 and peg.4228). EC 3.6.3.23
- oligopeptide-transporting ATPase (rxn05535): ATP [cytoplasm] + glycyl-L-methionine [extracellular region] + H2O [cytoplasm] => ADP [cytoplasm] + glycyl-L-methionine [cytoplasm] + H(+) [cytoplasm] + phosphate [cytoplasm]. Genes: peg.3692 or peg.2093 or (peg.4227 and peg.4228). EC 3.6.3.23
- oligopeptide-transporting ATPase (rxn05540): ATP [cytoplasm] + L-alanyl-L-glutamine [extracellular region] + H2O [cytoplasm] => ADP [cytoplasm] + L-alanyl-L-glutamine [cytoplasm] + H(+) [cytoplasm] + phosphate [cytoplasm]. Genes: peg.3692 or peg.2093 or (peg.4227 and peg.4228). EC 3.6.3.23
- oligopeptide-transporting ATPase (rxn05542): L-alanylglycine [extracellular region] + ATP [cytoplasm] + H2O [cytoplasm] => ADP [cytoplasm] + L-alanylglycine [cytoplasm] + H(+) [cytoplasm] + phosphate [cytoplasm]. Genes: peg.3692 or peg.2093 or (peg.4227 and peg.4228). EC 3.6.3.23
- oligopeptide-transporting ATPase (rxn05547): ATP [cytoplasm] + glycyl-L-glutamine [extracellular region] + H2O [cytoplasm] => ADP [cytoplasm] + glycyl-L-glutamine [cytoplasm] + H(+) [cytoplasm] + phosphate [cytoplasm]. Genes: peg.3692 or peg.2093 or (peg.4227 and peg.4228). EC 3.6.3.23
- calcium transport via ABC system (rxn10447): Ca(2+) [extracellular region] + ATP [cytoplasm] + H2O [cytoplasm] => ADP [cytoplasm] + Ca(2+) [cytoplasm] + H(+) [cytoplasm] + phosphate [cytoplasm]. EC 3.6.3.8
- Cadmium-translocating P-type ATPase (rxn05516): ATP [cytoplasm] + Cd(2+) [cytoplasm] + H2O [cytoplasm] => ADP [cytoplasm] + H(+) [cytoplasm] + Cd(2+) [extracellular region] + phosphate [cytoplasm]. Genes: peg.594. EC 7.2.2.21
- cadminum transport out via antiport (rxn05517): H(+) (translocated) [extracellular region] + Cd(2+) [cytoplasm] + K(+) [extracellular region] <=> H(+) (translocated) [cytoplasm] + Cd(2+) [extracellular region] + K(+) [cytoplasm]. Genes: peg.2214 or peg.4012
- oligopeptide-transporting ATPase (rxn05539): L-cysteinylglycine [extracellular region] + ATP [cytoplasm] + H2O [cytoplasm] => ADP [cytoplasm] + L-cysteinylglycine [cytoplasm] + H(+) [cytoplasm] + phosphate [cytoplasm]. Genes: peg.3692 or peg.2093 or (peg.4227 and peg.4228). EC 3.6.3.23
- TRANS-RXN-139.ce (rxn10473): chloride [extracellular region] <=> chloride [cytoplasm]. Genes: peg.2933 or peg.4209
- CO2 transporter via diffusion (rxn05467): CO2 [extracellular region] <=> CO2 [cytoplasm]
- TRANS-RXNBWI-115534.ce.maizeexp.CO+2_CO+2 (rxn10474): Co(2+) [extracellular region] => Co(2+) [cytoplasm]. Genes: peg.2793
- Copper-transporting ATPase (rxn05528): ATP [cytoplasm] + Cu(2+) [cytoplasm] + H2O [cytoplasm] => ADP [cytoplasm] + H(+) [cytoplasm] + Cu(2+) [extracellular region] + phosphate [cytoplasm]. Genes: peg.594. EC 7.2.2.9
- Copper transport via ABC system (rxn10481): ATP [cytoplasm] + Cu(2+) [extracellular region] + H2O [cytoplasm] => ADP [cytoplasm] + H(+) [cytoplasm] + Cu(2+) [cytoplasm] + phosphate [cytoplasm]. Genes: peg.594. EC 3.6.3.4
- cytochrome oxidase bo3 (ubiquinol-8: 2.5 protons) (rxn10113): 5 H(+) (translocated) [cytoplasm] + 2 ubiquinol-8 [cytoplasm] + O2 [cytoplasm] => 5 H(+) (translocated) [extracellular region] + 2 ubiquinone-8 [cytoplasm] + 2 H2O [cytoplasm]. Genes: peg.1898
- M-diaminopimelic acid ABC transport (rxn10145): ATP [cytoplasm] + meso-2,6-diaminopimelate [extracellular region] + H2O [cytoplasm] => ADP [cytoplasm] + H(+) [cytoplasm] + meso-2,6-diaminopimelate [cytoplasm] + phosphate [cytoplasm]. EC 7.4.2, 7.4.2.-
- TRANS-RXNAVI-26408.ce.brachyexp.DODECANOATE_DODECANOATE (rxn13160): dodecanoate [extracellular region] <=> dodecanoate [cytoplasm]
- Dipeptide transport via ABC system (gly-glu) (rxn05534): ATP [cytoplasm] + Gly glu L [extracellular region] + H2O [cytoplasm] => ADP [cytoplasm] + H(+) [cytoplasm] + Gly glu L [cytoplasm] + phosphate [cytoplasm]. Genes: peg.3692 or peg.2093 or (peg.4227 and peg.4228)
- Dipeptide transport via ABC system (met-ala) (rxn05536): ATP [cytoplasm] + Met L ala L [extracellular region] + H2O [cytoplasm] => ADP [cytoplasm] + H(+) [cytoplasm] + Met L ala L [cytoplasm] + phosphate [cytoplasm]. Genes: peg.3692 or peg.2093 or (peg.4227 and peg.4228)
- Dipeptide transport via ABC system (gly-pro-L) (rxn05538): ATP [cytoplasm] + Gly pro L [extracellular region] + H2O [cytoplasm] => ADP [cytoplasm] + H(+) [cytoplasm] + Gly pro L [cytoplasm] + phosphate [cytoplasm]. Genes: peg.3692 or peg.2093 or (peg.4227 and peg.4228)
- Dipeptide transport via ABC system (ala-glu) (rxn05541): ATP [cytoplasm] + Ala L glu L [extracellular region] + H2O [cytoplasm] => ADP [cytoplasm] + H(+) [cytoplasm] + Ala L glu L [cytoplasm] + phosphate [cytoplasm]. Genes: peg.3692 or peg.2093 or (peg.4227 and peg.4228)
- Dipeptide transport via ABC system (ala-thr) (rxn05545): ATP [cytoplasm] + Ala L Thr L [extracellular region] + H2O [cytoplasm] => ADP [cytoplasm] + H(+) [cytoplasm] + Ala L Thr L [cytoplasm] + phosphate [cytoplasm]. Genes: peg.3692 or peg.2093 or (peg.4227 and peg.4228)
- Dipeptide transport via ABC system (gly-asn) (rxn05546): ATP [cytoplasm] + Gly asn L [extracellular region] + H2O [cytoplasm] => ADP [cytoplasm] + H(+) [cytoplasm] + Gly asn L [cytoplasm] + phosphate [cytoplasm]. Genes: peg.3692 or peg.2093 or (peg.4227 and peg.4228)
- TRANS-RXNBWI-115401.ce.maizeexp.OH_OH (rxn05319): H2O [cytoplasm] => H2O [extracellular region]
- iron (II) transport via ABC system (rxn05555): ATP [cytoplasm] + Fe(2+) [extracellular region] + H2O [cytoplasm] => ADP [cytoplasm] + Fe(2+) [cytoplasm] + H(+) [cytoplasm] + phosphate [cytoplasm]. Genes: peg.2579
- ATP phosphohydrolase (ferric-ion-transporting) (rxn05195): ATP [cytoplasm] + Fe(3+) [extracellular region] + H2O [cytoplasm] => ADP [cytoplasm] + Fe(3+) [cytoplasm] + H(+) [cytoplasm] + phosphate [cytoplasm]. EC 7.2.2.7
